IMP biosynthesis via de novo pathway in Enterococcus florum

Class: Purine metabolism. Proteins placed by automatic annotation (unreviewed entries).

Sub-pathway: IMP from 5-formamido-1-(5-phospho-D-ribosyl)imidazole-4-carboxamide
Step 1 of 1: IMP cyclohydrolase (EC 3.5.4.10); phosphoribosylaminoimidazolecarboxamide formyltransferase (EC 2.1.2.3). Genes: purH (NRIC_24360, A0A4P5P906)
  IMP + H2O = 5-formamido-1-(5-phospho-D-ribosyl)imidazole-4-carboxamide [RHEA:18445]
  (6R)-10-formyltetrahydrofolate + 5-amino-1-(5-phospho-beta-D-ribosyl)imidazole-4-carboxamide = 5-formamido-1-(5-phospho-D-ribosyl)imidazole-4-carboxamide + (6S)-5,6,7,8-tetrahydrofolate [RHEA:22192]

Sub-pathway: N(1)-(5-phospho-D-ribosyl)glycinamide from 5-phospho-alpha-D-ribose 1-diphosphate
Step 1 of 2: amidophosphoribosyltransferase (EC 2.4.2.14). Genes: purF (NRIC_24330, A0A4P5PFW1)
  5-phospho-beta-D-ribosylamine + L-glutamate + diphosphate = 5-phospho-alpha-D-ribose 1-diphosphate + L-glutamine + H2O [RHEA:14905]
Step 2 of 2: phosphoribosylamine--glycine ligase (EC 6.3.4.13). Genes: purD (NRIC_24370, A0A4P5PA88)
  5-phospho-beta-D-ribosylamine + glycine + ATP = N(1)-(5-phospho-beta-D-ribosyl)glycinamide + ADP + phosphate + H(+) [RHEA:17453]

Sub-pathway: N(2)-formyl-N(1)-(5-phospho-D-ribosyl)glycinamide from N(1)-(5-phospho-D-ribosyl)glycinamide (10-formyl THF route)
Step 1 of 1: phosphoribosylglycinamide formyltransferase 1 (EC 2.1.2.2). Genes: purN (NRIC_24350, A0A4P5PDF6)
  N(1)-(5-phospho-beta-D-ribosyl)glycinamide + (6R)-10-formyltetrahydrofolate = N(2)-formyl-N(1)-(5-phospho-beta-D-ribosyl)glycinamide + (6S)-5,6,7,8-tetrahydrofolate + H(+) [RHEA:15053]

Sub-pathway: 5-amino-1-(5-phospho-D-ribosyl)imidazole from N(2)-formyl-N(1)-(5-phospho-D-ribosyl)glycinamide
Step 1 of 2: phosphoribosylformylglycinamidine synthase (EC 6.3.5.3). Genes: purL (NRIC_24320, A0A4P5PE29), purS (NRIC_24300, A0A4V0WPP1)
  N(2)-formyl-N(1)-(5-phospho-beta-D-ribosyl)glycinamide + L-glutamine + ATP + H2O = 2-formamido-N(1)-(5-O-phospho-beta-D-ribosyl)acetamidine + L-glutamate + ADP + phosphate + H(+) [RHEA:17129]
Step 1 of 2: phosphoribosylformylglycinamidine synthase (EC 6.3.5.3); glutaminase (EC 3.5.1.2). Genes: purQ (NRIC_24310, A0A4P5P9F4)
  N(2)-formyl-N(1)-(5-phospho-beta-D-ribosyl)glycinamide + L-glutamine + ATP + H2O = 2-formamido-N(1)-(5-O-phospho-beta-D-ribosyl)acetamidine + L-glutamate + ADP + phosphate + H(+) [RHEA:17129]
  L-glutamine + H2O = L-glutamate + NH4(+) [RHEA:15889]
Step 2 of 2: phosphoribosylformylglycinamidine cyclo-ligase (EC 6.3.3.1). Genes: purM (NRIC_24340, A0A4P5PMV1)
  2-formamido-N(1)-(5-O-phospho-beta-D-ribosyl)acetamidine + ATP = 5-amino-1-(5-phospho-beta-D-ribosyl)imidazole + ADP + phosphate + H(+) [RHEA:23032]

Sub-pathway: 5-amino-1-(5-phospho-D-ribosyl)imidazole-4-carboxylate from 5-amino-1-(5-phospho-D-ribosyl)imidazole (N5-CAIR route)
Step 1 of 2: 5-(carboxyamino)imidazole ribonucleotide synthase (EC 6.3.4.18). Genes: purK (NRIC_24260, A0A4P5P8Z7)
  5-amino-1-(5-phospho-beta-D-ribosyl)imidazole + hydrogencarbonate + ATP = 5-carboxyamino-1-(5-phospho-D-ribosyl)imidazole + ADP + phosphate + 2 H(+) [RHEA:19317]
Step 2 of 2: 5-(carboxyamino)imidazole ribonucleotide mutase (EC 5.4.99.18). Genes: purE (NRIC_24250, A0A4P5PDE8)
  5-carboxyamino-1-(5-phospho-D-ribosyl)imidazole + H(+) = 5-amino-1-(5-phospho-D-ribosyl)imidazole-4-carboxylate [RHEA:13193]

Sub-pathway: 5-amino-1-(5-phospho-D-ribosyl)imidazole-4-carboxamide from 5-amino-1-(5-phospho-D-ribosyl)imidazole-4-carboxylate
Step 1 of 2: phosphoribosylaminoimidazolesuccinocarboxamide synthase (EC 6.3.2.6). Genes: purC (NRIC_00190, A0A4P5P870), purC (NRIC_24290, A0A4P5PEG2)
  5-amino-1-(5-phospho-D-ribosyl)imidazole-4-carboxylate + L-aspartate + ATP = (2S)-2-[5-amino-1-(5-phospho-beta-D-ribosyl)imidazole-4-carboxamido]succinate + ADP + phosphate + 2 H(+) [RHEA:22628]
Step 2 of 2: adenylosuccinate lyase (EC 4.3.2.2). Genes: purB (NRIC_24270, A0A4P5PA80)
  (2S)-2-[5-amino-1-(5-phospho-beta-D-ribosyl)imidazole-4-carboxamido]succinate = 5-amino-1-(5-phospho-beta-D-ribosyl)imidazole-4-carboxamide + fumarate [RHEA:23920]
  N(6)-(1,2-dicarboxyethyl)-AMP = fumarate + AMP [RHEA:16853]
